AGORA2 Lagierella massiliensis CSUR P2012: Vitamin B12 metabolism
Organism: Lagierella massiliensis CSUR P2012
5 reactions.
Reactions are grouped by the subsystem they have in other AGORA2 strains.

1. Cobinamide adenyltransferase, EC 2.5.1.17
   ATP + Cobinamide + H+ <-> Adenosyl cobinamide + triphosphate(5-)  (cytoplasm)

2. Adenosyl cobinamide kinase, EC 2.7.1.156
   Adenosyl cobinamide + ATP -> Adenosyl cobinamide phosphate + ADP + H+  (cytoplasm)

3. Adenosyl cobinamide phosphate guanyltransferase, EC 2.7.1.156
   Adenosyl cobinamide phosphate + GTP + H+ -> Adenosine-GDP-cobinamide + Diphosphate  (cytoplasm)

4. Adenosylcobalamin 5-phosphate synthase, EC 3.1.3.73
   Adenosine-GDP-cobinamide + N1-(alpha-D-ribosyl)-5,6-dimethylbenzimidazole -> Adenosylcobalamin + GMP + H+  (cytoplasm)

5. alpha-ribazole 5-phosphate phosphatase, EC 3.1.3.-
   N1-(5-Phospho-alpha-D-ribosyl)-5,6-dimethylbenzimidazole + H2O -> phosphate + N1-(alpha-D-ribosyl)-5,6-dimethylbenzimidazole  (cytoplasm)